Organism: Legionella santicrucis. Proteins placed by automatic annotation (unreviewed entries).

Member: methylisocitrate lyase (EC 4.1.3.30). Genes: prpB (Lsan_3395, A0A0W0YH56)
  (2S,3R)-3-hydroxybutane-1,2,3-tricarboxylate = pyruvate + succinate [RHEA:16809]
Member: 2-methylcitrate dehydratase (EC 4.2.1.79). Genes: prpD (Lsan_3397, A0A0W0YG35)
  (2S,3S)-2-methylcitrate = 2-methyl-cis-aconitate + H2O [RHEA:17725]

Pathway: propanoate degradation (organic acid metabolism) in Legionella santicrucis.
